Organism: Corallococcus interemptor. Proteins placed by automatic annotation (unreviewed entries).

Sub-pathway: phosphatidylethanolamine from CDP-diacylglycerol
Step 2 of 2: phosphatidylserine decarboxylase (EC 4.1.1.65). Genes: psd (D7X96_31665, A0A3A8Q1V6)
  a 1,2-diacyl-sn-glycero-3-phospho-L-serine + H(+) = a 1,2-diacyl-sn-glycero-3-phosphoethanolamine + CO2 [RHEA:20828]

Pathway: phosphatidylethanolamine biosynthesis (phospholipid metabolism) in Corallococcus interemptor.
